AGORA2 Paeniclostridium sordellii R32977: Arginine and proline metabolism
Organism: Paeniclostridium sordellii R32977
16 reactions and 31 genes.
Reactions are grouped by the subsystem they have in other AGORA2 strains.

1. 5-Aminopentanoate:lipoate oxidoreductase (cyclizing), EC 1.4.1.12, 1.21.4.1
   5-Aminopentanoate + Lipoate ⇌ dihydrolipoate + proton + D-proline  (cytoplasm)
   Genes: Paeniclostridium_sordellii_R32977__.RAST.CDS.2788 or Paeniclostridium_sordellii_R32977__.RAST.CDS.2789 or Paeniclostridium_sordellii_R32977__.RAST.CDS.2787 or Paeniclostridium_sordellii_R32977__.RAST.CDS.2791 or Paeniclostridium_sordellii_R32977__.RAST.CDS.2786 or Paeniclostridium_sordellii_R32977__.RAST.CDS.2787 or Paeniclostridium_sordellii_R32977__.RAST.CDS.2786 or Paeniclostridium_sordellii_R32977__.RAST.CDS.2791

2. proline racemase, EC 5.1.1.4
   L-proline ⇌ D-proline  (cytoplasm)
   Genes: Paeniclostridium_sordellii_R32977__.RAST.CDS.2785

3. 5-deoxyadenosine nuclosidase
   5-Deoxyadenosine + Water → 5-deoxyribose + Adenine  (cytoplasm)

4. Adenosylmethionine Decarboxylase, EC 4.1.1.50
   S-Adenosyl-L-methionine + proton → S-Adenosylmethioninamine + Carbon dioxide  (cytoplasm)
   Genes: Paeniclostridium_sordellii_R32977__.RAST.CDS.743

5. Arginine deiminase, EC 3.5.3.6
   L-arginine + Water → L-citrulline + Ammonium  (cytoplasm)
   Genes: Paeniclostridium_sordellii_R32977__.RAST.CDS.752

6. arginine decarboxylase, EC 4.1.1.19
   L-arginine + proton → agmatinium(2+) + Carbon dioxide  (cytoplasm)
   Genes: Paeniclostridium_sordellii_R32977__.RAST.CDS.744

7. agmatinase, EC 3.5.3.11
   agmatinium(2+) + Water → Putrescine + Urea  (cytoplasm)
   Genes: Paeniclostridium_sordellii_R32977__.RAST.CDS.741

8. urease, EC 3.5.1.5
   Water + 2 proton + Urea → Carbon dioxide + 2 Ammonium  (cytoplasm)
   Genes: (Paeniclostridium_sordellii_R32977__.RAST.CDS.1704 and Paeniclostridium_sordellii_R32977__.RAST.CDS.1703 and Paeniclostridium_sordellii_R32977__.RAST.CDS.1705) or (Paeniclostridium_sordellii_R32977__.RAST.CDS.1700 and unknown gene and Paeniclostridium_sordellii_R32977__.RAST.CDS.1699 and Paeniclostridium_sordellii_R32977__.RAST.CDS.1701)

9. Carbamate kinase, EC 2.7.2.2
   ATP + Carbon dioxide + Ammonium ⇌ ADP + Carbamoyl phosphate + 2 proton  (cytoplasm)
   Genes: Paeniclostridium_sordellii_R32977__.RAST.CDS.750

10. L-Erythro-4-Hydroxyglutamate:2-Oxoglutarate Aminotransferase, EC 2.6.1.1
   2-Oxoglutarate + erythro-4-hydroxy-L-glutamate(1-) → 4-hydroxy-2-oxoglutarate(2-) + L-glutamate  (cytoplasm)
   Genes: Paeniclostridium_sordellii_R32977__.RAST.CDS.3290 or Paeniclostridium_sordellii_R32977__.RAST.CDS.2713 or Paeniclostridium_sordellii_R32977__.RAST.CDS.1057 or Paeniclostridium_sordellii_R32977__.RAST.CDS.1150 or Paeniclostridium_sordellii_R32977__.RAST.CDS.2457 or Paeniclostridium_sordellii_R32977__.RAST.CDS.2288 or Paeniclostridium_sordellii_R32977__.RAST.CDS.1411 or Paeniclostridium_sordellii_R32977__.RAST.CDS.2110

11. methylthioadenosine nucleosidase, EC 3.2.2.16
   5-Methylthioadenosine + Water → 5-Methylthio-D-ribose + Adenine  (cytoplasm)
   Genes: (Paeniclostridium_sordellii_R32977__.RAST.CDS.685 or Paeniclostridium_sordellii_R32977__.RAST.CDS.532 or Paeniclostridium_sordellii_R32977__.RAST.CDS.2577 or Paeniclostridium_sordellii_R32977__.RAST.CDS.433) and (Paeniclostridium_sordellii_R32977__.RAST.CDS.2577 or Paeniclostridium_sordellii_R32977__.RAST.CDS.433 or Paeniclostridium_sordellii_R32977__.RAST.CDS.685 or Paeniclostridium_sordellii_R32977__.RAST.CDS.532)

12. ornithine cyclodeaminase, EC 4.3.1.12
   Ornithine → Ammonium + L-proline  (cytoplasm)
   Genes: Paeniclostridium_sordellii_R32977__.RAST.CDS.1253

13. L-ProlineNADP+ 5-oxidoreductase, EC 1.5.1.2
   Nicotinamide adenine dinucleotide phosphate + L-proline ⇌ 1-Pyrroline-5-carboxylate + 2 proton + Nicotinamide adenine dinucleotide phosphate - reduced  (cytoplasm)
   Genes: Paeniclostridium_sordellii_R32977__.RAST.CDS.1171

14. L-ProlineNAD+ 5-Oxidoreductase, EC 1.5.1.2, 1.5.99.8
   Nicotinamide adenine dinucleotide + L-proline → 1-Pyrroline-5-carboxylate + 2 proton + Nicotinamide adenine dinucleotide - reduced  (cytoplasm)
   Genes: Paeniclostridium_sordellii_R32977__.RAST.CDS.1171

15. Proline Dehydrogenase, EC 1.5.-.-, 1.5.99.8
   Flavin adenine dinucleotide oxidized + L-proline → 1-Pyrroline-5-carboxylate + Flavin adenine dinucleotide reduced + proton  (cytoplasm)

16. Proline dehydrogenase (trans-4-Hydroxy-L-proline), EC 1.5.99.8
   trans-4-hydroxy-L-proline + Flavin adenine dinucleotide oxidized ⇌ L-1-Pyrroline-3-hydroxy-5-carboxylate + Flavin adenine dinucleotide reduced + proton  (cytoplasm)